Dimethylallyl diphosphate biosynthesis in Herpetotheres cachinnans

Class: Isoprenoid biosynthesis. Proteins placed by automatic annotation (unreviewed entries).

Sub-pathway: dimethylallyl diphosphate from isopentenyl diphosphate
Step 1 of 1: isopentenyl-diphosphate Delta-isomerase (EC 5.3.3.2). Genes: Idi1 (HERCAC_R14206, A0A7L0GBZ9)
  isopentenyl diphosphate = dimethylallyl diphosphate [RHEA:23284]
